Organism: Thermochaetoides thermophila DSM 1495. Proteins placed by automatic annotation (unreviewed entries).

Sub-pathway: L-glutamate from 2-oxoglutarate and L-glutamine (NAD(+) route)
Step 1 of 1: glutamate synthase (NADH) (EC 1.4.1.14). Genes: CTHT_0008270 (G0S005)
  2 L-glutamate + NAD(+) = L-glutamine + 2-oxoglutarate + NADH + H(+) [RHEA:13753]

Pathway: L-glutamate biosynthesis via GLT pathway (amino-acid biosynthesis) in Thermochaetoides thermophila DSM 1495.
